Oxidative phosphorylation in Salipiger mucosus DSM 16094

Class: Energy metabolism. Proteins placed by automatic annotation (unreviewed entries).

Member: cytochrome-c oxidase (EC 7.1.1.9). Genes: Salmuc_04458 (S9QGX2), Salmuc_04823 (S9R0Y7), Salmuc_03122 (S9RCI0)
  4 Fe(II)-[cytochrome c] + O2 + 8 H(+)(in) = 4 Fe(III)-[cytochrome c] + 2 H2O + 4 H(+)(out) [RHEA:11436]
Other members. Genes: Salmuc_04820 (S9SH01)
